NAD Metabolism in Caldibacillus debilis DSM 16016
Subsystem of EMBL GEMs Caldibacillus debilis DSM 16016, a genome-scale metabolic model of Caldibacillus debilis DSM 16016. It holds 3 reactions and 3 genes.
The model file names no subsystems; reactions are grouped by the subsystem or pathway that their identifiers have in BiGG, VMH, KEGG or MetaCyc, so a group may be only a fragment of its pathway.

- ATP + Deamino-NAD+ + L-Glutamine + H2O => AMP + L-Glutamate + H+ + NAD+ + Diphosphate in the cytosol. Nicotinate-mononucleotide adenylyltransferase (EC 6.3.5.1), encoded by WP_020153892.1.
- H2O + NMN => Phosphate + N Ribosylnicotinamide C11H15N2O5 in the cytosol. Nicotinamide ribonucleotide phosphohydrolase (EC 3.1.3.5), encoded by WP_020155181.1.
- Phosphate + N Ribosylnicotinamide C11H15N2O5 <=> H+ + Nicotinamide + Alpha-D-Ribose 1-phosphate in the cytosol. Purine nucleoside phosphorylase (EC 2.4.2.1), encoded by WP_020155932.1.